Pathway: Methane metabolism - Rhodococcus aetherivorans
KEGG pathway rav00680
Organism: Rhodococcus aetherivorans (Prokaryotes > Bacteria > Actinomycetota > Rhodococcus)
Projected from a reference pathway through KEGG orthologs, so not all of it need apply to this organism.
Class: Metabolism > Energy metabolism

Serine biosynthesis, glycerate-3P => serine (module M00020, complete in this genome):
1) 3-Phospho-D-glycerate => 3-Phosphonooxypyruvate. 3-Phospho-D-glycerate + NAD+ <=> 3-Phosphonooxypyruvate + NADH + H+ (R01513, EC 1.1.1.95). Catalysed by D-3-phosphoglycerate dehydrogenase / 2-oxoglutarate reductase: AAT18_16345.
2) 3-Phosphonooxypyruvate => O-Phospho-L-serine. O-Phospho-L-serine + 2-Oxoglutarate <=> 3-Phosphonooxypyruvate + L-Glutamate (R04173, EC 2.6.1.52). Catalysed by phosphoserine aminotransferase: AAT18_06180.
3) O-Phospho-L-serine => L-Serine. O-Phospho-L-serine + H2O <=> L-Serine + Orthophosphate (R00582, EC 3.1.3.3). Catalysed by phosphoserine phosphatase: AAT18_16565.

F420 biosynthesis, archaea (module M00378, partly present):
1) 5-Amino-6-(1-D-ribitylamino)uracil => 5-Amino-5-(4-hydroxybenzyl)-6-(D-ribitylimino)-5,6-dihydrouracil. 5-Amino-6-(1-D-ribitylamino)uracil + L-Tyrosine + S-Adenosyl-L-methionine <=> 5-Amino-5-(4-hydroxybenzyl)-6-(D-ribitylimino)-5,6-dihydrouracil + Iminoglycine + L-Methionine + 5'-Deoxyadenosine (R12161, EC 2.5.1.147). Catalysed by FO synthase: fbiC (AAT18_08315).
2) 5-Amino-5-(4-hydroxybenzyl)-6-(D-ribitylimino)-5,6-dihydrouracil => 7,8-Didemethyl-8-hydroxy-5-deazariboflavin. 5-Amino-5-(4-hydroxybenzyl)-6-(D-ribitylimino)-5,6-dihydrouracil + S-Adenosyl-L-methionine <=> 7,8-Didemethyl-8-hydroxy-5-deazariboflavin + Ammonia + L-Methionine + 5'-Deoxyadenosine (R12162, EC 4.3.1.32). Catalysed by FO synthase: fbiC.
3) New starting compound: (2S)-2-Phospholactate => (2S)-Lactyl-2-diphospho-5'-guanosine. (2S)-2-Phospholactate + GTP <=> (2S)-Lactyl-2-diphospho-5'-guanosine + Diphosphate (R09397, EC 2.7.7.68). Catalysed by 2-phospho-L-lactate/phosphoenolpyruvate guanylyltransferase: AAT18_16270.
4) (2S)-Lactyl-2-diphospho-5'-guanosine + 7,8-Didemethyl-8-hydroxy-5-deazariboflavin => Coenzyme F420-0. 7,8-Didemethyl-8-hydroxy-5-deazariboflavin + (2S)-Lactyl-2-diphospho-5'-guanosine <=> Coenzyme F420-0 + GMP (R09398, EC 2.7.8.28). Catalysed by LPPG:FO 2-phospho-L-lactate transferase: AAT18_17230.
5) Coenzyme F420-0 => Coenzyme F420-1. Coenzyme F420-0 + GTP + L-Glutamate <=> Coenzyme F420-1 + GDP + Orthophosphate (R09399, EC 6.3.2.31). Catalysed by dehydro coenzyme F420 reductase / coenzyme F420-0:L-glutamate ligase / coenzyme F420-1:gamma-L-glutamate ligase: AAT18_17235.
6) Coenzyme F420-1 => Coenzyme F420. Coenzyme F420-1 + GTP + L-Glutamate <=> Coenzyme F420 + GDP + Orthophosphate (R09400, EC 6.3.2.34). Catalysed by dehydro coenzyme F420 reductase / coenzyme F420-0:L-glutamate ligase / coenzyme F420-1:gamma-L-glutamate ligase: AAT18_17235.

Formaldehyde assimilation, ribulose monophosphate pathway (module M00345, partly present):
1) D-Ribulose 5-phosphate + Formaldehyde => D-arabino-Hex-3-ulose 6-phosphate. Reaction R05338. No gene is listed for this step.
2) D-arabino-Hex-3-ulose 6-phosphate => D-Fructose 6-phosphate. Reaction R05339. No gene is listed for this step.
3) D-Fructose 6-phosphate => D-Fructose 1,6-bisphosphate. ATP + D-Fructose 6-phosphate <=> ADP + D-Fructose 1,6-bisphosphate (R00756, EC 2.7.1.11). Catalysed by 6-phosphofructokinase 2: AAT18_13130; ATP-dependent phosphofructokinase / diphosphate-dependent phosphofructokinase: AAT18_16405.
4) D-Fructose 1,6-bisphosphate <=> D-Glyceraldehyde 3-phosphate. D-Fructose 1,6-bisphosphate <=> Glycerone phosphate + D-Glyceraldehyde 3-phosphate (R01068, EC 4.1.2.13). Catalysed by fructose-bisphosphate aldolase, class II: AAT18_20520.

Further reactions:
Glycine => L-Serine. 5,10-Methylenetetrahydrofolate + Glycine + H2O <=> Tetrahydrofolate + L-Serine (R00945, EC 2.1.2.1). Catalysed by glycine hydroxymethyltransferase: AAT18_07750.
2-Phospho-D-glycerate <=> Phosphoenolpyruvate. 2-Phospho-D-glycerate <=> Phosphoenolpyruvate + H2O (R00658, EC 4.2.1.11). Catalysed by enolase 1/2/3: eno (AAT18_07590).
Phosphoenolpyruvate => Oxaloacetate. Orthophosphate + Oxaloacetate <=> H2O + Phosphoenolpyruvate + CO2 (R00345, EC 4.1.1.31). Catalysed by phosphoenolpyruvate carboxylase: AAT18_13210.
Oxaloacetate => (S)-Malate. (S)-Malate + NAD+ <=> Oxaloacetate + NADH + H+ (R00342, EC 1.1.1.37). Catalysed by malate dehydrogenase: AAT18_12345.
Acetate <=> Acetyl phosphate. ATP + Acetate <=> ADP + Acetyl phosphate (R00315, EC 2.7.2.1). Catalysed by acetate kinase: AAT18_20175.
Acetyl phosphate <=> Acetyl-CoA. Acetyl-CoA + Orthophosphate <=> CoA + Acetyl phosphate (R00230, EC 2.3.1.8). Catalysed by phosphate acetyltransferase: AAT18_20180.
Acetate <=> Acetyl-CoA. ATP + Acetate + CoA <=> AMP + Diphosphate + Acetyl-CoA (R00235, EC 6.2.1.1). Catalysed by acetyl-CoA synthetase: AAT18_03245, AAT18_11570, AAT18_14800.
(2R)-3-Sulfolactate => 3-Sulfopyruvate. (2R)-3-Sulfolactate + NAD+ <=> 3-Sulfopyruvate + NADH + H+ (R07136, EC 1.1.1.37). Catalysed by malate dehydrogenase: AAT18_12345.
D-Fructose 1,6-bisphosphate => D-Fructose 6-phosphate. D-Fructose 1,6-bisphosphate + H2O <=> D-Fructose 6-phosphate + Orthophosphate (R00762, EC 3.1.3.11). Catalysed by fructose-1,6-bisphosphatase II: AAT18_07820.
L-Serine => 5,10-Methylenetetrahydromethanopterin. L-Serine + 5,6,7,8-Tetrahydromethanopterin <=> 5,10-Methylenetetrahydromethanopterin + Glycine + H2O (R09099, EC 2.1.2.1). Catalysed by glycine hydroxymethyltransferase: AAT18_07750.
2-Phospho-D-glycerate <=> 3-Phospho-D-glycerate (R01518, EC 5.4.2.11). Catalysed by 2,3-bisphosphoglycerate-dependent phosphoglycerate mutase: gpmA (AAT18_19385).
Phosphoenolpyruvate => Enolpyruvoyl-2-diphospho-5'-guanosine. Phosphoenolpyruvate + GTP <=> Enolpyruvoyl-2-diphospho-5'-guanosine + Diphosphate (R12646, EC 2.7.7.105). Catalysed by 2-phospho-L-lactate/phosphoenolpyruvate guanylyltransferase: AAT18_16270.
Enolpyruvoyl-2-diphospho-5'-guanosine + 7,8-Didemethyl-8-hydroxy-5-deazariboflavin => Dehydro coenzyme F420-0. Enolpyruvoyl-2-diphospho-5'-guanosine + 7,8-Didemethyl-8-hydroxy-5-deazariboflavin <=> GMP + Dehydro coenzyme F420-0 (R12648, EC 2.7.8.28). Catalysed by LPPG:FO 2-phospho-L-lactate transferase: AAT18_17230.
Dehydro coenzyme F420-0 => Coenzyme F420-0. Coenzyme F420-0 + FMN <=> Dehydro coenzyme F420-0 + Reduced FMN (R12720, EC 1.3.8.17). Catalysed by dehydro coenzyme F420 reductase / coenzyme F420-0:L-glutamate ligase / coenzyme F420-1:gamma-L-glutamate ligase: AAT18_17235.
Pyruvate => Phosphoenolpyruvate. ATP + Pyruvate + H2O <=> AMP + Phosphoenolpyruvate + Orthophosphate (R00199, EC 2.7.9.2). Catalysed by pyruvate, water dikinase: AAT18_13135.
Methylamine => Formaldehyde. Methylamine + H2O + 2 Amicyanin <=> Formaldehyde + Ammonia + 2 Reduced amicyanin + 2 H+ (R00606, EC 1.4.9.1). Catalysed by methylamine dehydrogenase light chain: AAT18_05020.
Formaldehyde => Formate + Methanol. 2 Formaldehyde + H2O <=> Formate + Methanol (R00614, EC 1.2.98.1). Catalysed by formaldehyde dismutase / methanol dehydrogenase: AAT18_18670.
S-(Hydroxymethyl)glutathione => S-Formylglutathione. S-(Hydroxymethyl)glutathione + NAD+ <=> S-Formylglutathione + NADH + H+ (R06983, EC 1.1.1.284). Catalysed by S-(hydroxymethyl)glutathione dehydrogenase / alcohol dehydrogenase: AAT18_13615, AAT18_15885.
Methylamine => N-Methyl-L-glutamate. Methylamine + L-Glutamate <=> Ammonia + N-Methyl-L-glutamate (R01586, EC 2.1.1.21). Catalysed by methylamine---glutamate N-methyltransferase subunit A: AAT18_11015; methylamine---glutamate N-methyltransferase subunit B: AAT18_11010; methylamine---glutamate N-methyltransferase subunit C: AAT18_11005.

Modules complete in this genome:
Serine biosynthesis, glycerate-3P => serine (M00020)
